Tyrosine metabolism - Alternaria dauci
KEGG pathway adac00350
Organism: Alternaria dauci (Eukaryotes > Fungi > Ascomycetes > Dothideomycetes)
Genes are placed on KEGG's reference pathway by orthology. The organism may not use every step.
Class: Metabolism > Amino acid metabolism

[Tyrosine degradation, tyrosine => homogentisate (module M00044, partly present)]
Step 1: L-Tyrosine => 3-(4-Hydroxyphenyl)pyruvate. L-Tyrosine + 2-Oxoglutarate <=> 3-(4-Hydroxyphenyl)pyruvate + L-Glutamate (R00734, EC 2.6.1.1, 2.6.1.5, 2.6.1.57, 2.6.1.9). Catalysed by histidinol-phosphate aminotransferase: ACET3X_001937 (96082259), ACET3X_008697 (96089019); aromatic amino acid aminotransferase I / 2-aminoadipate transaminase: ACET3X_006512 (96086834); aspartate aminotransferase, cytoplasmic: ACET3X_000993 (96081315); aspartate aminotransferase, mitochondrial: ACET3X_008917 (96089239). Alternatively: L-Tyrosine + H2O + Oxygen <=> 3-(4-Hydroxyphenyl)pyruvate + Ammonia + Hydrogen peroxide (R00729, EC 1.4.3.2). Catalysed by L-amino-acid oxidase: ACET3X_001523 (96081845).
Step 2: 3-(4-Hydroxyphenyl)pyruvate => Homogentisate. Reaction R02521. No gene is listed for this step.
Step 3: Homogentisate => 4-Maleylacetoacetate. Homogentisate + Oxygen <=> 4-Maleylacetoacetate (R02519, EC 1.13.11.5). Catalysed by homogentisate 1,2-dioxygenase: ACET3X_007038 (96087360), ACET3X_009518 (96089840), ACET3X_009717 (96090039).
Step 4: 4-Maleylacetoacetate => 4-Fumarylacetoacetate. Reaction R03181. No gene is listed for this step.
Step 5: 4-Fumarylacetoacetate => Acetoacetate + Fumarate. Acetoacetate + Fumarate <=> 4-Fumarylacetoacetate + H2O (R01364, EC 3.7.1.2). Catalysed by fumarylacetoacetase: ACET3X_004840 (96085162), ACET3X_009718 (96090040).

[Catecholamine biosynthesis, tyrosine => dopamine => noradrenaline => adrenaline (module M00042, partly present)]
Step 1: L-Tyrosine => 3,4-Dihydroxy-L-phenylalanine. L-Tyrosine + Oxygen <=> 3,4-Dihydroxy-L-phenylalanine + H2O (R00731, EC 1.14.18.1). Catalysed by tyrosinase: ACET3X_000635 (96080957), ACET3X_000688 (96081010), ACET3X_001433 (96081755), ACET3X_002025 (96082347), ACET3X_002069 (96082391), ACET3X_002073 (96082395), ACET3X_002150 (96082472), ACET3X_002696 (96083018), ACET3X_003415 (96083737), ACET3X_003570 (96083892), ACET3X_005157 (96085479), ACET3X_005202 (96085524), ACET3X_005307 (96085629), ACET3X_006563 (96086885), ACET3X_007005 (96087327), ACET3X_007093 (96087415), ACET3X_007973 (96088295), ACET3X_008936 (96089258), ACET3X_009166 (96089488), ACET3X_009198 (96089520), ACET3X_009891 (96090213).
Step 2: 3,4-Dihydroxy-L-phenylalanine => Dopamine. 3,4-Dihydroxy-L-phenylalanine <=> Dopamine + CO2 (R02080, EC 4.1.1.28). Catalysed by aromatic-L-amino-acid/L-tryptophan decarboxylase: ACET3X_002907 (96083229).
Step 3: Dopamine => L-Noradrenaline. Reaction R02535. No gene is listed for this step.
Step 4: L-Noradrenaline => L-Adrenaline. Reaction R02533. No gene is listed for this step.

[Further reactions]
* 3,4-Dihydroxyphenylacetate => Homovanillate. S-Adenosyl-L-methionine + 3,4-Dihydroxyphenylacetate <=> S-Adenosyl-L-homocysteine + Homovanillate (R03304, EC 2.1.1.6). Catalysed by catechol O-methyltransferase: ACET3X_007865 (96088187), ACET3X_008035 (96088357).
* 5,6-Dihydroxyindole => Indole-5,6-quinone. 2 5,6-Dihydroxyindole + Oxygen <=> 2 Indole-5,6-quinone + 2 H2O (R04884, EC 1.14.18.1). Catalysed by tyrosinase: ACET3X_000635, ACET3X_000688, ACET3X_001433, ACET3X_002025, ACET3X_002069, ACET3X_002073, ACET3X_002150, ACET3X_002696, ACET3X_003415, ACET3X_003570, ACET3X_005157, ACET3X_005202, ACET3X_005307, ACET3X_006563, ACET3X_007005, ACET3X_007093, ACET3X_007973, ACET3X_008936, ACET3X_009166, ACET3X_009198, ACET3X_009891.
* L-Tyrosine => Tyramine. L-Tyrosine <=> Tyramine + CO2 (R00736, EC 4.1.1.28). Catalysed by aromatic-L-amino-acid/L-tryptophan decarboxylase: ACET3X_002907.
* Tyramine => 4-Hydroxyphenylacetaldehyde. Tyramine + H2O + Oxygen <=> 4-Hydroxyphenylacetaldehyde + Ammonia + Hydrogen peroxide (R02382, EC 1.4.3.21, 1.4.3.4). Catalysed by monoamine oxidase: ACET3X_005901 (96086223); primary-amine oxidase: ACET3X_006214 (96086536), ACET3X_007533 (96087855), ACET3X_007853 (96088175), ACET3X_008022 (96088344), ACET3X_008414 (96088736), ACET3X_008441 (96088763).
* 3-Fumarylpyruvate => Pyruvate + Fumarate. 3-Fumarylpyruvate + H2O <=> Fumarate + Pyruvate (R01085, EC 3.7.1.5). Catalysed by acylpyruvate hydrolase: ACET3X_006957 (96087279).
* L-Tyrosine => Dopaquinone. 3,4-Dihydroxy-L-phenylalanine + L-Tyrosine + Oxygen <=> Dopaquinone + 3,4-Dihydroxy-L-phenylalanine + H2O (R02078, EC 1.14.18.1). Catalysed by tyrosinase: ACET3X_000635, ACET3X_000688, ACET3X_001433, ACET3X_002025, ACET3X_002069, ACET3X_002073, ACET3X_002150, ACET3X_002696, ACET3X_003415, ACET3X_003570, ACET3X_005157, ACET3X_005202, ACET3X_005307, ACET3X_006563, ACET3X_007005, ACET3X_007093, ACET3X_007973, ACET3X_008936, ACET3X_009166, ACET3X_009198, ACET3X_009891.
* 2,4-Dihydroxyhept-2-enedioate => Succinate semialdehyde. Succinate semialdehyde + Pyruvate <=> 2,4-Dihydroxyhept-2-enedioate (R01647, EC 4.1.2.52). Catalysed by 4-hydroxy-2-oxoheptanedioate aldolase: ACET3X_009941 (96090263).
* Succinate semialdehyde => Succinate. Succinate semialdehyde + NAD+ + H2O <=> Succinate + NADH + H+ (R00713, EC 1.2.1.16). Catalysed by succinate-semialdehyde dehydrogenase / glutarate-semialdehyde dehydrogenase: ACET3X_005071 (96085393).
* Succinate semialdehyde => Succinate. Succinate semialdehyde + NADP+ + H2O <=> Succinate + NADPH + H+ (R00714, EC 1.2.1.16, 1.2.1.79). Catalysed by succinate-semialdehyde dehydrogenase / glutarate-semialdehyde dehydrogenase: ACET3X_005071.
* Dopamine => 3,4-Dihydroxyphenylacetaldehyde. Dopamine + H2O + Oxygen <=> 3,4-Dihydroxyphenylacetaldehyde + Ammonia + Hydrogen peroxide (R04300, EC 1.4.3.21, 1.4.3.4). Catalysed by monoamine oxidase: ACET3X_005901; primary-amine oxidase: ACET3X_006214, ACET3X_007533, ACET3X_007853, ACET3X_008022, ACET3X_008414, ACET3X_008441.
* Dopamine => 3-Methoxytyramine. S-Adenosyl-L-methionine + Dopamine <=> S-Adenosyl-L-homocysteine + 3-Methoxytyramine (R04301, EC 2.1.1.6). Catalysed by catechol O-methyltransferase: ACET3X_007865, ACET3X_008035.
* 3-Methoxytyramine => 3-Methoxy-4-hydroxyphenylacetaldehyde. 3-Methoxytyramine + H2O + Oxygen <=> 3-Methoxy-4-hydroxyphenylacetaldehyde + Hydrogen peroxide + Ammonia (R04890, EC 1.4.3.4). Catalysed by monoamine oxidase: ACET3X_005901.
* L-Noradrenaline => 3,4-Dihydroxymandelaldehyde. L-Noradrenaline + H2O + Oxygen <=> 3,4-Dihydroxymandelaldehyde + Ammonia + Hydrogen peroxide (R02532, EC 1.4.3.4). Catalysed by monoamine oxidase: ACET3X_005901.
* 3,4-Dihydroxymandelate <=> 3-Methoxy-4-hydroxymandelate. S-Adenosyl-L-methionine + 3,4-Dihydroxymandelate <=> S-Adenosyl-L-homocysteine + 3-Methoxy-4-hydroxymandelate (R04887, EC 2.1.1.6). Catalysed by catechol O-methyltransferase: ACET3X_007865, ACET3X_008035.
* L-Noradrenaline => L-Normetanephrine. S-Adenosyl-L-methionine + L-Noradrenaline <=> S-Adenosyl-L-homocysteine + L-Normetanephrine (R02534, EC 2.1.1.6). Catalysed by catechol O-methyltransferase: ACET3X_007865, ACET3X_008035.
* L-Normetanephrine => 3-Methoxy-4-hydroxyphenylglycolaldehyde. L-Normetanephrine + H2O + Oxygen <=> 3-Methoxy-4-hydroxyphenylglycolaldehyde + Ammonia + Hydrogen peroxide (R04893, EC 1.4.3.4). Catalysed by monoamine oxidase: ACET3X_005901.
* L-Adrenaline => 3,4-Dihydroxymandelaldehyde. L-Adrenaline + H2O + Oxygen <=> 3,4-Dihydroxymandelaldehyde + Methylamine + Hydrogen peroxide (R02919, EC 1.4.3.4). Catalysed by monoamine oxidase: ACET3X_005901.
* L-Adrenaline => L-Metanephrine. S-Adenosyl-L-methionine + L-Adrenaline <=> S-Adenosyl-L-homocysteine + L-Metanephrine (R02920, EC 2.1.1.6). Catalysed by catechol O-methyltransferase: ACET3X_007865, ACET3X_008035.
* L-Metanephrine => 3-Methoxy-4-hydroxyphenylglycolaldehyde. L-Metanephrine + H2O + Oxygen <=> 3-Methoxy-4-hydroxyphenylglycolaldehyde + Hydrogen peroxide + Methylamine (R04894, EC 1.4.3.4). Catalysed by monoamine oxidase: ACET3X_005901.
* 3,4-Dihydroxyphenylethyleneglycol <=> 3,4-Dihydroxymandelaldehyde. 3,4-Dihydroxyphenylethyleneglycol + NAD+ <=> 3,4-Dihydroxymandelaldehyde + NADH + H+ (R04880, EC 1.1.1.1). Catalysed by S-(hydroxymethyl)glutathione dehydrogenase / alcohol dehydrogenase: ACET3X_002151 (96082473); alcohol dehydrogenase, propanol-preferring: ACET3X_002761 (96083083), ACET3X_002898 (96083220), ACET3X_005249 (96085571), ACET3X_006428 (96086750), ACET3X_009293 (96089615).
* 3,4-Dihydroxyphenylethyleneglycol => 3-Methoxy-4-hydroxyphenylethyleneglycol. S-Adenosyl-L-methionine + 3,4-Dihydroxyphenylethyleneglycol <=> S-Adenosyl-L-homocysteine + 3-Methoxy-4-hydroxyphenylethyleneglycol (R04881, EC 2.1.1.6). Catalysed by catechol O-methyltransferase: ACET3X_007865, ACET3X_008035.
